UMP biosynthesis via salvage pathway in Hathewaya histolytica

Class: Pyrimidine metabolism. Proteins placed by automatic annotation (unreviewed entries).

Sub-pathway: UMP from uracil
Step 1 of 1: uracil phosphoribosyltransferase (EC 2.4.2.9). Genes: upp (NCTC503_02268, A0A4U9RRE4)
  UMP + diphosphate = 5-phospho-alpha-D-ribose 1-diphosphate + uracil [RHEA:13017]

Sub-pathway: UMP from uridine
Step 1 of 1: uridine/cytidine kinase (EC 2.7.1.48). Genes: udk (NCTC503_01587, A0A4U9RIJ5)
  cytidine + ATP = CMP + ADP + H(+) [RHEA:24674]
  uridine + ATP = UMP + ADP + H(+) [RHEA:16825]
